Protein glycosylation in Conidiobolus coronatus NRRL 28638

Class: Protein modification. Proteins placed by automatic annotation (unreviewed entries).

Member: UDP-N-acetylglucosamine--dolichyl-phosphate N-acetylglucosaminephosphotransferase (EC 2.7.8.15). Genes: CONCODRAFT_80495 (A0A137NUC6)
  a di-trans,poly-cis-dolichyl phosphate + UDP-N-acetyl-alpha-D-glucosamine = an N-acetyl-alpha-D-glucosaminyl-diphospho-di-trans,poly-cis-dolichol + UMP [RHEA:13289]
Member: dolichyl-phosphate-mannose--protein mannosyltransferase (EC 2.4.1.109). Genes: CONCODRAFT_80940 (A0A137NPD2), CONCODRAFT_80390 (A0A137NW05), CONCODRAFT_19224 (A0A137NZG2)
  a di-trans,poly-cis-dolichyl beta-D-mannosyl phosphate + L-seryl-[protein] = 3-O-(alpha-D-mannosyl)-L-seryl-[protein] + a di-trans,poly-cis-dolichyl phosphate + H(+) [RHEA:17377]
  a di-trans,poly-cis-dolichyl beta-D-mannosyl phosphate + L-threonyl-[protein] = 3-O-(alpha-D-mannosyl)-L-threonyl-[protein] + a di-trans,poly-cis-dolichyl phosphate + H(+) [RHEA:53396]
Member: dolichyl-diphosphooligosaccharide--protein glycotransferase (EC 2.4.99.18). Genes: CONCODRAFT_140625 (A0A137PAK3)
  a di-trans,poly-cis-dolichyl diphosphooligosaccharide + L-asparaginyl-[protein] = N(4)-(oligosaccharide-(1->4)-N-acetyl-beta-D-glucosaminyl-(1->4)-N-acetyl-beta-D-glucosaminyl)-L-asparaginyl-[protein] + a di-trans,poly-cis-dolichyl diphosphate + H(+) [RHEA:22980]
Member: GDP-Man:Man3GlcNAc2-PP-dolichol alpha-1,2-mannosyltransferase (EC 2.4.1.131). Genes: CONCODRAFT_34191 (A0A137PIE1)
  an alpha-D-Man-(1->3)-[alpha-D-Man-(1->6)]-beta-D-Man-(1->4)-beta-D-GlcNAc-(1->4)-alpha-D-GlcNAc-diphospho-di-trans,poly-cis-dolichol + 2 GDP-alpha-D-mannose = an alpha-D-Man-(1->2)-alpha-D-Man-(1->2)-alpha-D-Man-(1->3)-[alpha-D-Man-(1->6)]-beta-D-Man-(1->4)-beta-D-GlcNAc-(1->4)-alpha-D-GlcNAc-diphospho-di-trans,poly-cis-dolichol + 2 GDP + 2 H(+) [RHEA:29523]
Member: dolichyl-P-Man:Man5GlcNAc2-PP-dolichol alpha-1,3-mannosyltransferase (EC 2.4.1.258). Genes: CONCODRAFT_81731 (A0A137P6V5)
  an alpha-D-Man-(1->2)-alpha-D-Man-(1->2)-alpha-D-Man-(1->3)-[alpha-D-Man-(1->6)]-beta-D-Man-(1->4)-beta-D-GlcNAc-(1->4)-alpha-D-GlcNAc-diphospho-di-trans,poly-cis-dolichol + a di-trans,poly-cis-dolichyl beta-D-mannosyl phosphate = an alpha-D-Man-(1->2)-alpha-D-Man-(1->2)-alpha-D-Man-(1->3)-[alpha-D-Man-(1->3)-alpha-D-Man-(1->6)]-beta-D-Man-(1->4)-beta-D-GlcNAc-(1->4)-alpha-D-GlcNAc-diphospho-di-trans,poly-cis-dolichol + a di-trans,poly-cis-dolichyl phosphate + H(+) [RHEA:29527]
Member: dolichyl-P-Man:Man7GlcNAc2-PP-dolichol alpha-1,6-mannosyltransferase (EC 2.4.1.260). Genes: CONCODRAFT_78741 (A0A137P6G0)
  an alpha-D-Man-(1->2)-alpha-D-Man-(1->2)-alpha-D-Man-(1->3)-[alpha-D-Man-(1->2)-alpha-D-Man-(1->3)-alpha-D-Man-(1->6)]-beta-D-Man-(1->4)-beta-D-GlcNAc-(1->4)-alpha-D-GlcNAc-diphospho-di-trans,poly-cis-dolichol + a di-trans,poly-cis-dolichyl beta-D-mannosyl phosphate = an alpha-D-Man-(1->2)-alpha-D-Man-(1->2)-alpha-D-Man-(1->3)-[alpha-D-Man-(1->2)-alpha-D-Man-(1->3)-[alpha-D-Man-(1->6)]-alpha-D-Man-(1->6)]-beta-D-Man-(1->4)-beta-D-GlcNAc-(1->4)-alpha-D-GlcNAc-diphospho-di-trans,poly-cis-dolichol + a di-trans,poly-cis-dolichyl phosphate + H(+) [RHEA:29535]
Member: dolichyl-P-Glc:Glc1Man9GlcNAc2-PP-dolichol alpha-1,3-glucosyltransferase (EC 2.4.1.265). Genes: CONCODRAFT_56325 (A0A137PBY1)
  an alpha-D-Glc-(1->3)-alpha-D-Man-(1->2)-alpha-D-Man-(1->2)-alpha-D-Man-(1->3)-[alpha-D-Man-(1->2)-alpha-D-Man-(1->3)-[alpha-D-Man-(1->2)-alpha-D-Man-(1->6)]-alpha-D-Man-(1->6)]-beta-D-Man-(1->4)-beta-D-GlcNAc-(1->4)-alpha-D-GlcNAc-diphospho-di-trans,poly-cis-dolichol + a di-trans,poly-cis-dolichyl beta-D-glucosyl phosphate = an alpha-D-Glc-(1->3)-alpha-D-Glc-(1->3)-alpha-D-Man-(1->2)-alpha-D-Man-(1->2)-alpha-D-Man-(1->3)-[alpha-D-Man-(1->2)-alpha-D-Man-(1->3)-[alpha-D-Man-(1->2)-alpha-D-Man-(1->6)]-alpha-D-Man-(1->6)]-beta-D-Man-(1->4)-beta-D-GlcNAc-(1->4)-alpha-D-GlcNAc-diphospho-di-trans,poly-cis-dolichol + a di-trans,poly-cis-dolichyl phosphate + H(+) [RHEA:31307]
Member: dolichyl-phosphate-mannose--protein mannosyltransferase (EC 2.4.1.109). Genes: CONCODRAFT_19081 (A0A137NZV5), CONCODRAFT_79110 (A0A137P4A9)
  a di-trans,poly-cis-dolichyl beta-D-mannosyl phosphate + L-threonyl-[protein] = 3-O-(alpha-D-mannosyl)-L-threonyl-[protein] + a di-trans,poly-cis-dolichyl phosphate + H(+) [RHEA:53396]
  a di-trans,poly-cis-dolichyl beta-D-mannosyl phosphate + L-seryl-[protein] = 3-O-(alpha-D-mannosyl)-L-seryl-[protein] + a di-trans,poly-cis-dolichyl phosphate + H(+) [RHEA:17377]
Other members. Genes: CONCODRAFT_80951 (A0A137NP22), CONCODRAFT_80929 (A0A137NPK1), CONCODRAFT_80210 (A0A137NX34), CONCODRAFT_86499 (A0A137P002), CONCODRAFT_59717 (A0A137P1Y4), CONCODRAFT_50878 (A0A137P2L9), CONCODRAFT_82011 (A0A137P2X5), CONCODRAFT_50334 (A0A137P499), CONCODRAFT_57149 (A0A137P9W9), CONCODRAFT_81309 (A0A137PD72), CONCODRAFT_54741 (A0A137PGQ9)
